# Focal adhesion - Tauraco erythrolophus (red-crested turaco)
KEGG pathway teo04510
Organism: Tauraco erythrolophus (red-crested turaco) (Eukaryotes > Animals > Birds > other Neoaves)
Projected from a reference pathway through KEGG orthologs, so not all of it need apply to this organism.
Only part of this genome's gene assignments is listed here.
Class: Cellular Processes > Cellular community - eukaryotes

Cell-matrix adhesions play essential roles in important biological processes including cell motility, cell proliferation, cell differentiation, regulation of gene expression and cell survival. At the cell-extracellular matrix contact points, specialized structures are formed and termed focal adhesions, where bundles of actin filaments are anchored to transmembrane receptors of the integrin family through a multi-molecular complex of junctional plaque proteins. Some of the constituents of focal adhesions participate in the structural link between membrane receptors and the actin cytoskeleton, while others are signalling molecules, including different protein kinases and phosphatases, their substrates, and various adapter proteins. Integrin signaling is dependent upon the non-receptor tyrosine kinase activities of the FAK and src proteins as well as the adaptor protein functions of FAK, src and Shc to initiate downstream signaling events. These signalling events culminate in reorganization of the actin cytoskeleton; a prerequisite for changes in cell shape and motility, and gene expression. Similar morphological alterations and modulation of gene expression are initiated by the binding of growth factors to their respective receptors, emphasizing the considerable crosstalk between adhesion- and growth factor-mediated signalling.

Interactions and regulation (reference wiring, genes placed by orthology)
  Key: -> activation, -| inhibition, => induced expression, =| repressed expression, --- binding, -+- dissociation, ..> indirect effect, -/- lost interaction, ... state change.
  VWF group (VWF, THBS1, COMP, THBS3, THBS2, LAMC1, LAMB1, LAMA1, FN1, COL1A2, COL4A4, COL4A2, COL4A1, COL4A6, COL4A5, COL4A3, COL6A2, COL6A6, COL6A3, COL6A1, LAMA5, LAMA3, LAMA4, LAMB4, LAMC2, LAMC3, CHAD, RELN, SPP1, VTN, TNC, IBSP) -> the complex of ITGB1 group (ITGB1, ITGB3, ITGB4, ITGB5, ITGB6, ITGB8) + ITGA1 group (ITGA1, ITGA2, ITGA4, ITGA6, ITGAV, ITGA8, ITGA11)
  FLNB --- the complex of ITGB1 group + ITGA1 group
  ZYX --- ACTN1; ACTB/104374637 [ACTB_G1]
  ACTN1 --- the complex of ITGB1 group + ITGA1 group
  EMP2 --- ITGB1 group
  ITGB1 group --- CAV1; PRKCA/PRKCB
  ITGB1 group -> SRC
  CAV1 -> FYN
  FYN -> SHC1 group (SHC1, SHC2, SHC3, SHC4) (phosphorylation)
  SHC1 group -> GRB2
  GRB2 -> SOS1/SOS2
  SOS1/SOS2 -> HRAS
  HRAS -> PIK3CA group (PIK3CA, PIK3CB, PIK3CD, PIK3R2, PIK3R1, PIK3R3); RAF1
  PIK3CA group is linked to ILK, PDPK1, AKT1/AKT3 and VAV2/VAV3 via Phosphatidylinositol-3,4,5-trisphosphate
  PDPK1 phosphorylates AKT1/AKT3
  AKT1/AKT3 -| GSK3B (phosphorylation)
  GSK3B -| CTNNB1 (phosphorylation)
  CTNNB1 => CCND1/CCND3
  ILK --- PXN
  ILK phosphorylates AKT1/AKT3
  PXN --- the complex of ITGB1 group + ITGA1 group; VCL; PARVA/PARVB/PARVG
  PXN ..> ACTB/104374637 [ACTB_G1]
  PARVA/PARVB/PARVG --- the complex of ITGB1 group + ITGA1 group; ILK; ACTB/104374637 [ACTB_G1]
  VCL --- ACTN1; TLN2/TLN1; ACTB/104374637 [ACTB_G1]
  TLN2/TLN1 --- the complex of ITGB1 group + ITGA1 group
  VAV2/VAV3 -> RAC1/RAC2/RAC3
  RAC1/RAC2/RAC3 -> PAK1 group (PAK1, PAK2, PAK3, PAK5, PAK6)
  RAC1/RAC2/RAC3 ..> MAPK9/MAPK10/MAPK8 (phosphorylation)
  RAC1/RAC2/RAC3 -> ACTB/104374637 [ACTB_G1] (indirect effect)
  PAK1 group phosphorylates RAF1 and MAP2K1
  PAK1 group -| MYLK/MYLK3/MYLK4 (phosphorylation)
  MYLK/MYLK3/MYLK4 -> MYL2 group (MYL2, MYL9, MYL10, 104375552 [MYL2], 104371306 [MYL12], 104382199 [MYL12]) (phosphorylation)
  MYL2 group -> ACTB/104374637 [ACTB_G1]
  RAF1 phosphorylates MAP2K1
  MAP2K1 phosphorylates MAPK1
  MAPK1 phosphorylates BCL2
  MAPK9/MAPK10/MAPK8 phosphorylates JUN
  JUN => CCND1/CCND3
  SRC phosphorylates ARHGAP35/ARHGAP5
  ARHGAP35/ARHGAP5 -| RHOC/RHOA
  RHOC/RHOA -> ROCK1/ROCK2; PIP5K1A/PIP5K1C/PIP5K1B
  ROCK1/ROCK2 phosphorylates MYL2 group
  ROCK1/ROCK2 -| PPP1CA group (PPP1CA, PPP1CB, PPP1CC, PPP1R12A, PPP1R12B) (phosphorylation)
  PPP1CA group -| MYL2 group (dephosphorylation)
  PIP5K1A/PIP5K1C/PIP5K1B is linked to VCL and ACTB/104374637 [ACTB_G1] via 1-Phosphatidyl-D-myo-inositol 4,5-bisphosphate
  104376259 [CAPN2] -| TLN2/TLN1
  PTEN -| Phosphatidylinositol-3,4,5-trisphosphate (dephosphorylation)
  Phosphatidylinositol-3,4,5-trisphosphate -> ILK; PDPK1; AKT1/AKT3
  CDC42 -> PAK1 group
  CDC42 -> ACTB/104374637 [ACTB_G1]; RAC1/RAC2/RAC3 (indirect effect)
  BCAR1 -> CRK/CRKL
  CRK/CRKL -> RAPGEF1; PXN
  RAPGEF1 -> RAP1A/RAP1B
  RAP1A/RAP1B -> MAPK9/MAPK10/MAPK8; BRAF
  BRAF phosphorylates MAP2K1
  EGF group (EGF, PDGFA, PDGFB, VEGFA, PGF, VEGFC, VEGFD, PDGFC, PDGFD, IGF1, HGF, 104383822 [VEGFC_D]) -> EGFR group (EGFR, PDGFRA, IGF1R, PDGFRB, FLT1, FLT4, KDR, MET)
  EGFR group -> SHC1 group; PIK3CA group
  EMP1 --- EGFR group

Genes
  PIP5K1A (104373329): LOW QUALITY PROTEIN: phosphatidylinositol 4-phosphate 5-kinase type-1 alpha [K00889; EC 2.7.1.68]
  PIP5K1C (104375293): phosphatidylinositol 4-phosphate 5-kinase type-1 gamma [K00889; EC 2.7.1.68]
  PIP5K1B (104383947): phosphatidylinositol 4-phosphate 5-kinase type-1 beta [K00889; EC 2.7.1.68]
  MYLK (104371064): myosin light chain kinase, smooth muscle [K00907; EC 2.7.11.18]
  MYLK3 (104374567): myosin light chain kinase 3 [K00907; EC 2.7.11.18]
  MYLK4 (104378966): myosin light chain kinase 3-like [K00907; EC 2.7.11.18]
  PIK3CA (104375641): phosphatidylinositol 4,5-bisphosphate 3-kinase catalytic subunit alpha isoform [K00922; EC 2.7.1.153]
  PIK3CB (104376303): phosphatidylinositol 4,5-bisphosphate 3-kinase catalytic subunit beta isoform [K00922; EC 2.7.1.153]
  PIK3CD (104380380): LOW QUALITY PROTEIN: phosphatidylinositol 4,5-bisphosphate 3-kinase catalytic subunit delta isoform [K00922; EC 2.7.1.153]
  PTEN (104370999): phosphatidylinositol 3,4,5-trisphosphate 3-phosphatase and dual-specificity protein phosphatase PTEN [K01110; EC 3.1.3.16, 3.1.3.48, 3.1.3.67]
  CTNNB1 (104371888): catenin beta 1 [K02105]
  BCL2 (104384091): apoptosis regulator Bcl-2 [K02161]
  PIK3R2 (104372178): phosphatidylinositol 3-kinase regulatory subunit beta-like [K02649]
  PIK3R1 (104374535): phosphatidylinositol 3-kinase regulatory subunit alpha isoform X1 [K02649]
  PIK3R3 (104382213): phosphatidylinositol 3-kinase regulatory subunit gamma [K02649]
  PRKCA (104375480): protein kinase C alpha type [K02677; EC 2.7.11.13]
  HRAS (104373936): GTPase HRas [K02833]
  GSK3B (104380951): glycogen synthase kinase-3 beta [K03083; EC 2.7.11.26]
  SOS1 (104372672): son of sevenless [K03099]
  SOS2 (104381620): son of sevenless [K03099]
  104376259: LOW QUALITY PROTEIN: calpain-2 catalytic subunit-like [K03853; EC 3.4.22.53]
  VWF (104373286): von Willebrand factor [K03900]
  RAP1A (104382934): Ras-related protein Rap-1A [K04353]
  EGF (104375183): pro-epidermal growth factor [K04357]
  PDGFA (104373725): platelet-derived growth factor subunit A [K04359]
  EGFR (104379087): epidermal growth factor receptor [K04361; EC 2.7.10.1]
  PDGFRA (104374063): platelet-derived growth factor receptor alpha [K04363; EC 2.7.10.1]
  GRB2 (104381300): growth factor receptor-bound protein 2 isoform X1 [K04364]
  BRAF (104379857): serine/threonine-protein kinase B-raf isoform X1 [K04365; EC 2.7.11.1]
  RAF1 (104377130): RAF proto-oncogene serine/threonine-protein kinase [K04366; EC 2.7.11.1]
  MAP2K1 (104376605): LOW QUALITY PROTEIN: dual specificity mitogen-activated protein kinase kinase 1 [K04368; EC 2.7.12.2]
  MAPK1 (104379055): LOW QUALITY PROTEIN: mitogen-activated protein kinase 1-like [K04371; EC 2.7.11.24]
  RAC1 (104375835): ras-related C3 botulinum toxin substrate 1-like [K04392]
  CDC42 (104378846): cell division control protein 42 homolog isoform X1 [K04393]
  PAK1 (104383198): serine/threonine-protein kinase PAK 1 [K04409; EC 2.7.11.1]
  PAK2 (104370474): serine/threonine-protein kinase PAK 2 isoform X1 [K04410; EC 2.7.11.1]
  CRK (104372913): C-crk adapter molecule crk [K04438]
  CRKL (104380336): C-crk adapter molecule crk [K04438]
  MAPK9 (104377774): LOW QUALITY PROTEIN: mitogen-activated protein kinase 9 [K04440; EC 2.7.11.24]
  MAPK10 (104379231): mitogen-activated protein kinase 10-like [K04440; EC 2.7.11.24]
  MAPK8 (104379494): mitogen-activated protein kinase 8 isoform X1 [K04440; EC 2.7.11.24]
  JUN (104371575): LOW QUALITY PROTEIN: transcription factor AP-1-like [K04448]
  AKT1 (104374433): RAC-alpha serine/threonine-protein kinase isoform X1 [K04456; EC 2.7.11.1]
  AKT3 (104380196): RAC-gamma serine/threonine-protein kinase isoform X1 [K04456; EC 2.7.11.1]
  CCND1 (104371160): G1/S-specific cyclin-D1 [K04503]
  RHOC (104377965): rho-related GTP-binding protein RhoC-like [K04513]
  RHOA (104383079): transforming protein RhoA [K04513]
  ROCK1 (104379940): rho-associated protein kinase 1 [K04514; EC 2.7.11.39]
  COMP (104380248): cartilage oligomeric matrix protein [K04659]
  THBS3 (104382999): LOW QUALITY PROTEIN: thrombospondin-3-like [K04659]
  THBS2 (104383193): thrombospondin-2 [K04659]
  XIAP (104371198): E3 ubiquitin-protein ligase XIAP [K04725; EC 2.3.2.27]
  IGF1R (104375651): insulin-like growth factor 1 receptor [K05087; EC 2.7.10.1]
  PDGFRB (104377141): platelet-derived growth factor receptor beta [K05089; EC 2.7.10.1]
  FLT1 (104375806): vascular endothelial growth factor receptor 1 [K05096; EC 2.7.10.1]
  FLT4 (104371787): LOW QUALITY PROTEIN: vascular endothelial growth factor receptor 3-like [K05097; EC 2.7.10.1]
  KDR (104377371): LOW QUALITY PROTEIN: vascular endothelial growth factor receptor 2-like [K05098; EC 2.7.10.1]
  MET (104373369): hepatocyte growth factor receptor [K05099; EC 2.7.10.1]
  VEGFA (104376344): vascular endothelial growth factor A [K05448]
  VEGFC (104376966): vascular endothelial growth factor C [K05449]
  VEGFD (104381828): vascular endothelial growth factor D [K05449]
  104383822: vascular endothelial growth factor C/D [K05449]
  PDGFC (104379972): platelet-derived growth factor C [K05450]
  PDGFD (104382755): platelet-derived growth factor D [K05450]
  IGF1 (104373406): insulin-like growth factor 1 [K05459]
  HGF (104379562): hepatocyte growth factor [K05460]
  LAMC1 (104376479): laminin, gamma 1 [K05635]
  LAMB1 (104377700): laminin, beta 1 [K05636]
  LAMA1 (104375492): laminin, alpha 1/2 [K05637]
  ACTB (104371012): actin, cytoplasmic 1 isoform X1 [K05692]
  104374637: actin, cytoplasmic type 5 isoform X1 [K05692]
  ACTN1 (104378472): alpha-actinin-1 isoform X1 [K05699]
  VCL (104380152): vinculin [K05700]
  FYN (104383972): tyrosine-protein kinase Fyn-like [K05703; EC 2.7.10.2]
  SRC (104378360): proto-oncogene tyrosine-protein kinase Src [K05704; EC 2.7.10.2]
  FN1 (104378114): fibronectin [K05717]
  ITGB1 (104374037): integrin beta-1 [K05719]
  BCAR1 (104380097): breast cancer anti-estrogen resistance 1 [K05726]
  VAV2 (104375625): guanine nucleotide exchange factor VAV [K05730]
  VAV3 (104376662): guanine nucleotide exchange factor VAV [K05730]
  ARHGAP35 (104382930): LOW QUALITY PROTEIN: rho GTPase-activating protein 35 [K05732]
  PAK3 (104378031): serine/threonine-protein kinase PAK 3 isoform X1 [K05733; EC 2.7.11.1]
  PAK6 (104377048): serine/threonine-protein kinase PAK 6 isoform X1 [K05735; EC 2.7.11.1]
  PAK5 (104377346): serine/threonine-protein kinase PAK 7 [K05736; EC 2.7.11.1]
  PXN (104380301): paxillin [K05760]
  COL1A2 (104378550): collagen type I alpha [K06236]
  COL4A4 (104372642): collagen alpha-4(IV) chain [K06237]
  COL4A2 (104372734): collagen alpha-2(IV) chain [K06237]
  COL4A1 (104375869): collagen alpha-1(IV) chain-like [K06237]
  COL4A6 (104375879): collagen alpha-6(IV) chain [K06237]
  COL4A5 (104380609): LOW QUALITY PROTEIN: collagen alpha-5(IV) chain-like [K06237]
  COL4A3 (104383022): collagen alpha-3(IV) chain [K06237]
  COL6A2 (104376013): LOW QUALITY PROTEIN: collagen alpha-2(VI) chain [K06238]
  COL6A6 (104378796): LOW QUALITY PROTEIN: collagen alpha-4(VI) chain-like [K06238]
  COL6A3 (104378895): collagen alpha-3(VI) chain [K06238]
  COL6A1 (104384443): collagen alpha-1(VI) chain [K06238]
  LAMA5 (104381710): laminin, alpha 3/5 [K06240]
  LAMA3 (104382948): laminin, alpha 3/5 [K06240]
  LAMA4 (104376147): laminin, alpha 4 [K06241]
  LAMB4 (104380143): laminin, beta 4 [K06245]
  LAMC2 (104376490): laminin, gamma 2 [K06246]
  LAMC3 (104382659): laminin, gamma 3 [K06247]
  CHAD (104380788): chondroadherin [K06248]
  RELN (104384633): reelin [K06249; EC 3.4.21.-]
  SPP1 (104372403): secreted phosphoprotein 1 [K06250]
  VTN (104383020): vitronectin [K06251]
  TNC (104382263): tenascin [K06252]
  IBSP (104375015): integrin binding sialoprotein [K06253]
  PPP1CA (104370032): serine/threonine-protein phosphatase PP1-alpha catalytic subunit [K06269; EC 3.1.3.16]
  PPP1CB (104375071): serine/threonine-protein phosphatase PP1-beta catalytic subunit [K06269; EC 3.1.3.16]
  PPP1CC (104383617): LOW QUALITY PROTEIN: serine/threonine-protein phosphatase PP1-gamma catalytic subunit-like [K06269; EC 3.1.3.16]
  PPP1R12A (104374455): protein phosphatase 1 regulatory subunit 12A [K06270]
  TLN2 (104374786): talin-2 [K06271]
  TLN1 (104380733): LOW QUALITY PROTEIN: talin-1 [K06271]
  ILK (104375742): integrin-linked protein kinase [K06272; EC 2.7.11.1]
  ZYX (104380383): zyxin [K06273]
  PARVA (104374477): alpha-parvin [K06275]
  PARVB (104382088): beta-parvin isoform X1 [K06275]
  PARVG (104382965): gamma-parvin [K06275]
  PDPK1 (104370151): 3-phosphoinositide-dependent protein kinase 1 [K06276; EC 2.7.11.1]
  RAPGEF1 (104381716): Rap guanine nucleotide exchange factor 1 [K06277]
  CAV1 (104380676): caveolin-1 [K06278]
  SHC1 (104382695): SHC-transforming protein 1 [K06279]
  ITGA1 (104379244): integrin alpha-1 [K06480]
  ITGA2 (104373798): integrin alpha-2 [K06481]
  ITGA4 (104376687): integrin alpha-4 [K06483]
  ITGA6 (104370240): integrin alpha-6 [K06485]
  ITGAV (104382098): LOW QUALITY PROTEIN: integrin alpha-V [K06487]
  ITGB3 (104383900): integrin beta-3 [K06493]
  ITGB4 (104372128): integrin beta-4 [K06525]
  ITGA8 (104375487): integrin alpha 8 [K06584]
  ITGA11 (104378378): integrin alpha 11 [K06587]
  ITGB5 (104383600): integrin beta-5 [K06588]
  ITGB6 (104373692): integrin beta-6 isoform X1 [K06589]
  ITGB8 (104370544): integrin beta-8 [K06591]
  RAP1B (104373969): ras-related protein Rap-1b [K07836]
  RAC2 (104377933): Ras-related C3 botulinum toxin substrate 2 [K07860]
  RAC3 (104371078): Ras-related C3 botulinum toxin substrate 3 [K07861]
  CCND3 (104376841): G1/S-specific cyclin-D3 [K10152]
  104375552: myosin regulatory light chain 2 [K10351]
  MYL2 (104375943): myosin regulatory light chain 2 [K10351]
  PPP1R12B (104377928): protein phosphatase 1 regulatory subunit 12B-like [K12329]
  MYL9 (104369997): myosin regulatory light polypeptide 9 isoform X1 [K12755]
  MYL10 (104371179): myosin regulatory light chain 10 [K12756]
  104371306: myosin regulatory light chain 2, smooth muscle minor isoform-like isoform X1 [K12757]
  104382199: myosin regulatory light chain 2, smooth muscle minor isoform isoform X1 [K12757]
  ARHGAP5 (104369854): rho GTPase-activating protein 5 [K13709]
  BIRC2 (104370012): inhibitor of apoptosis protein [K16060]
  THBS1 (104370469): thrombospondin-1 [K16857]
  PGF (104383423): placenta growth factor [K16859]
  PDGFB (104378230): platelet-derived growth factor subunit B [K17386]
  ROCK2 (104379811): LOW QUALITY PROTEIN: rho-associated protein kinase 2 [K17388; EC 2.7.11.39]
  SHC2 (104376503): SHC-transforming protein 2 [K17447]
  SHC3 (104382052): SHC-transforming protein 3 [K17448]
  SHC4 (104382566): SHC-transforming protein 4 [K17449]
  PRKCB (104384465): protein kinase C beta type [K19662; EC 2.7.11.13]
  EMP1 (104369715): epithelial membrane protein 1 [K26255]
  EMP2 (104377664): epithelial membrane protein 2 [K26256]
  FLNB (104376249): filamin-B [K27392]
